EMBL GEMs Phaeobacter gallaeciensis DSM 26640: Polyprenyl Metabolism
Organism: Phaeobacter gallaeciensis DSM 26640
3 reactions and 2 genes.
The model file names no subsystems; reactions are grouped by the subsystem or pathway that their identifiers have in BiGG, VMH, KEGG or MetaCyc, so a group may be only a fragment of its pathway.

1. Decaprenyl synthase (DPPS), EC 2.5.1.91
   Farnesyl diphosphate + 7 Isopentenyl diphosphate -> 7 Diphosphate + All trans Decaprenyl diphosphate  (cytosol)
   Genes: GAL_RS09655 [WP_024097399_1]

2. Undecaprenyl-diphosphate synthase (UDPDPS)
   Isopentenyl diphosphate + All trans Decaprenyl diphosphate -> Diphosphate + Undecaprenyl diphosphate  (cytosol)
   Genes: GAL_RS09655 [WP_024097399_1]

3. 2C-methyl-D-erythritol 2,4 cyclodiphosphate dehydratase (MECDPDH)
   2-C-methyl-D-erythritol 2,4-cyclodiphosphate + H+ -> 1-hydroxy-2-methyl-2-(E)-butenyl 4-diphosphate + H2O  (cytosol)
   Genes: ispG [WP_024096814_1]

Genes: GAL_RS09655, ispG